Selenocysteinyl-tRNA(Sec) biosynthesis in Bacillus salacetis

Class: Aminoacyl-tRNA biosynthesis. Proteins placed by automatic annotation (unreviewed entries).

Sub-pathway: L-seryl-tRNA(Sec) from L-serine and tRNA(Sec)
Step 1 of 1: serine--tRNA ligase (EC 6.1.1.11). Genes: serS (D3H55_23045, A0A3A1QLP6)
  tRNA(Ser) + L-serine + ATP = L-seryl-tRNA(Ser) + AMP + diphosphate + H(+) [RHEA:12292]
  tRNA(Sec) + L-serine + ATP = L-seryl-tRNA(Sec) + AMP + diphosphate + H(+) [RHEA:42580]

Sub-pathway: selenocysteinyl-tRNA(Sec) from L-seryl-tRNA(Sec) (bacterial route)
Step 1 of 1: L-seryl-tRNA(Sec) selenium transferase (EC 2.9.1.1). Genes: selA (D3H55_02320, A0A3A1RBT3)
  L-seryl-tRNA(Sec) + selenophosphate + H(+) = L-selenocysteinyl-tRNA(Sec) + phosphate [RHEA:22728]
